O-Antigen repeat unit biosynthesis - Pantoea eucalypti
KEGG pathway pey00542
Organism: Pantoea eucalypti (Prokaryotes > Bacteria > Enterobacteria > Pantoea)
Derived from the reference map by orthology, which does not show that the pathway is active here.
Class: Metabolism > Glycan biosynthesis and metabolism

O-antigen is a repetitive glycan polymer synthesized as the most variable part in the lipopolysaccharide (LPS) biosynthesis (map00541). Structural diversity of O-antigen repeat units results from genetic diversity as summarized here for completely sequenced Escherichia coli genomes, many of which are for pathogenic strains.

## Genes
wecA (EE896_18400): UDP-N-acetylglucosamine--undecaprenyl-phosphate N-acetylglucosaminephosphotransferase [K02851; EC 2.7.8.33, 2.7.8.35]
